Molybdopterin biosynthesis in Microbacterium lushaniae

Class: Cofactor biosynthesis. Proteins placed by automatic annotation (unreviewed entries).

Member: molybdopterin molybdotransferase (EC 2.10.1.1). Genes: F6J85_08405 (A0A5J6L415)
  adenylyl-molybdopterin + molybdate = Mo-molybdopterin + AMP + H(+) [RHEA:35047]
Member: GTP 3',8-cyclase (EC 4.1.99.22). Genes: moaA (F6J85_13310, A0A5J6L8X7)
  GTP + AH2 + S-adenosyl-L-methionine = (8S)-3',8-cyclo-7,8-dihydroguanosine 5'-triphosphate + 5'-deoxyadenosine + L-methionine + A + H(+) [RHEA:49576]
Member: cyclic pyranopterin monophosphate synthase (EC 4.6.1.17). Genes: moaC (F6J85_13365, A0A5J5JBS3)
  (8S)-3',8-cyclo-7,8-dihydroguanosine 5'-triphosphate = cyclic pyranopterin phosphate + diphosphate [RHEA:49580]
Other members. Genes: F6J85_13380 (A0A5J6L6G2)
